A KEGG organism pathway
Organism: Dorea longicatena (Prokaryotes > Bacteria > Clostridia > Dorea)
Projected from a reference pathway through KEGG orthologs, so not all of it need apply to this organism.

Reactions:
- myo-Inositol <=> 2,4,6/3,5-Pentahydroxycyclohexanone. myo-Inositol + NAD+ <=> 2,4,6/3,5-Pentahydroxycyclohexanone + NADH + H+ (R01183, EC 1.1.1.18). Catalysed by myo-inositol 2-dehydrogenase / D-chiro-inositol 1-dehydrogenase: iolG (K5I24_14255).
- 2,4,6/3,5-Pentahydroxycyclohexanone <=> 3D-3,5/4-Trihydroxycyclohexane-1,2-dione. 2,4,6/3,5-Pentahydroxycyclohexanone <=> 3D-3,5/4-Trihydroxycyclohexane-1,2-dione + H2O (R02782, EC 4.2.1.44). Catalysed by inosose dehydratase: iolE (K5I24_14250).
- 3D-3,5/4-Trihydroxycyclohexane-1,2-dione => 5-Deoxy-D-glucuronate. 3D-3,5/4-Trihydroxycyclohexane-1,2-dione + H2O <=> 5-Deoxy-D-glucuronate (R08603, EC 3.7.1.22). Catalysed by 3D-(3,5/4)-trihydroxycyclohexane-1,2-dione acylhydrolase (decyclizing): iolD (K5I24_14330).
- 5-Deoxy-D-glucuronate <=> 2-Deoxy-5-keto-D-gluconic acid (R08503, EC 5.3.1.30). Catalysed by 5-deoxy-glucuronate isomerase: K5I24_14335.
- 2-Deoxy-5-keto-D-gluconic acid => 2-Deoxy-5-keto-D-gluconic acid 6-phosphate. 2-Deoxy-5-keto-D-gluconic acid + ATP <=> 2-Deoxy-5-keto-D-gluconic acid 6-phosphate + ADP (R05661, EC 2.7.1.92). Catalysed by 5-dehydro-2-deoxygluconokinase: iolC (K5I24_14325).
- Glycerone phosphate => D-Glyceraldehyde 3-phosphate. D-Glyceraldehyde 3-phosphate <=> Glycerone phosphate (R01015, EC 5.3.1.1). Catalysed by triosephosphate isomerase (TIM): tpiA (K5I24_00875).
- 1D-chiro-Inositol <=> 1-Keto-D-chiro-inositol. 1D-chiro-Inositol + NAD+ <=> 1-Keto-D-chiro-inositol + NADH + H+ (R09951, EC 1.1.1.369). Catalysed by myo-inositol 2-dehydrogenase / D-chiro-inositol 1-dehydrogenase: iolG.

Name of this pathway: Inositol phosphate metabolism - Dorea longicatena
KEGG pathway dlo00562
Class: Metabolism > Carbohydrate metabolism
